# Protein translocation > peroxisome > importomer translocation system > receptor export system

Organism: Phyllostachys edulis
Source: MapMan bin assignment (PLAZA 5.0)

Protein translocation > peroxisome > importomer translocation system > receptor export system > Pex1-Pex6 subcomplex (4):
PH02Gene01792, PH02Gene44382, PH02Gene22007, PH02Gene46425

Protein translocation > peroxisome > importomer translocation system > receptor export system > PEX1-PEX6 membrane anchor component PEX26 (2):
PH02Gene02796, PH02Gene29755

Identifier: 23.4.1.5
Parent bin: Protein translocation > peroxisome > importomer translocation system
Child terms with annotated genes: Protein translocation > peroxisome > importomer translocation system > receptor export system > Pex1-Pex6 subcomplex (4); Protein translocation > peroxisome > importomer translocation system > receptor export system > PEX1-PEX6 membrane anchor component PEX26 (2)
